Prostaglandin biosynthesis in Gouania willdenowi

Class: Lipid metabolism. Proteins placed by automatic annotation (unreviewed entries).

Member: prostaglandin-E synthase (EC 5.3.99.3). Genes: LOC114470331 (A0A8C5E050), LOC114469793 (A0A8C5E0Q6)
  prostaglandin H2 = prostaglandin E2 [RHEA:12893]
  prostaglandin H2 = (12S)-hydroxy-(5Z,8E,10E)-heptadecatrienoate + malonaldehyde [RHEA:48644]
Member. Genes: LOC114472945 (A0A8C5H1D1)
  (9Z,12Z)-octadecadienoate + AH2 + O2 = (9R)-hydroxy-(10E,12Z)-octadecadienoate + A + H2O [RHEA:75447]
  (9Z,12Z)-octadecadienoate + AH2 + O2 = (13S)-hydroxy-(9Z,11E)-octadecadienoate + A + H2O [RHEA:75451]
  (9Z,12Z)-octadecadienoate + AH2 + O2 = (13R)-hydroxy-(9Z,11E)-octadecadienoate + A + H2O [RHEA:75455]
  (9Z,12Z)-octadecadienoate + AH2 + O2 = (9S)-hydroxy-(10E,12Z)-octadecadienoate + A + H2O [RHEA:75459]
Member. Genes: LOC114472945 (A0A8C5H0F8), ptgs1 (A0A8C5HMM0), ptgs2b (A0A8C5I1L7)
  (9Z,12Z)-octadecadienoate + AH2 + O2 = (9R)-hydroxy-(10E,12Z)-octadecadienoate + A + H2O [RHEA:75447]
  (9Z,12Z)-octadecadienoate + AH2 + O2 = (9S)-hydroxy-(10E,12Z)-octadecadienoate + A + H2O [RHEA:75459]
  (9Z,12Z)-octadecadienoate + AH2 + O2 = (13S)-hydroxy-(9Z,11E)-octadecadienoate + A + H2O [RHEA:75451]
  (9Z,12Z)-octadecadienoate + AH2 + O2 = (13R)-hydroxy-(9Z,11E)-octadecadienoate + A + H2O [RHEA:75455]
Member. Genes: LOC114472945 (A0A8C5H0K8), ptgs2b (A0A8C5HYZ0)
  (9Z,12Z)-octadecadienoate + AH2 + O2 = (13S)-hydroxy-(9Z,11E)-octadecadienoate + A + H2O [RHEA:75451]
  (9Z,12Z)-octadecadienoate + AH2 + O2 = (13R)-hydroxy-(9Z,11E)-octadecadienoate + A + H2O [RHEA:75455]
  (9Z,12Z)-octadecadienoate + AH2 + O2 = (9R)-hydroxy-(10E,12Z)-octadecadienoate + A + H2O [RHEA:75447]
  (9Z,12Z)-octadecadienoate + AH2 + O2 = (9S)-hydroxy-(10E,12Z)-octadecadienoate + A + H2O [RHEA:75459]
Member. Genes: LOC114472945 (A0A8C5H0C7)
  (9Z,12Z)-octadecadienoate + AH2 + O2 = (13S)-hydroxy-(9Z,11E)-octadecadienoate + A + H2O [RHEA:75451]
  (9Z,12Z)-octadecadienoate + AH2 + O2 = (13R)-hydroxy-(9Z,11E)-octadecadienoate + A + H2O [RHEA:75455]
  (9Z,12Z)-octadecadienoate + AH2 + O2 = (9S)-hydroxy-(10E,12Z)-octadecadienoate + A + H2O [RHEA:75459]
  (9Z,12Z)-octadecadienoate + AH2 + O2 = (9R)-hydroxy-(10E,12Z)-octadecadienoate + A + H2O [RHEA:75447]
Member. Genes: LOC114472945 (A0A8C5H0M8), ptgs1 (A0A8C5HMH5), ptgs2b (A0A8C5I194)
  (9Z,12Z)-octadecadienoate + AH2 + O2 = (9S)-hydroxy-(10E,12Z)-octadecadienoate + A + H2O [RHEA:75459]
  (9Z,12Z)-octadecadienoate + AH2 + O2 = (9R)-hydroxy-(10E,12Z)-octadecadienoate + A + H2O [RHEA:75447]
  (9Z,12Z)-octadecadienoate + AH2 + O2 = (13S)-hydroxy-(9Z,11E)-octadecadienoate + A + H2O [RHEA:75451]
  (9Z,12Z)-octadecadienoate + AH2 + O2 = (13R)-hydroxy-(9Z,11E)-octadecadienoate + A + H2O [RHEA:75455]
Member. Genes: ptgs1 (A0A8C5HM88), ptgs2b (A0A8C5HZU7)
  (9Z,12Z)-octadecadienoate + AH2 + O2 = (9S)-hydroxy-(10E,12Z)-octadecadienoate + A + H2O [RHEA:75459]
  (9Z,12Z)-octadecadienoate + AH2 + O2 = (13S)-hydroxy-(9Z,11E)-octadecadienoate + A + H2O [RHEA:75451]
  (9Z,12Z)-octadecadienoate + AH2 + O2 = (13R)-hydroxy-(9Z,11E)-octadecadienoate + A + H2O [RHEA:75455]
  (9Z,12Z)-octadecadienoate + AH2 + O2 = (9R)-hydroxy-(10E,12Z)-octadecadienoate + A + H2O [RHEA:75447]
Other members. Genes: ptgs1 (A0A8C5HS07)
